Glycine biosynthesis in Dehalogenimonas etheniformans

Class: Amino-acid biosynthesis. Proteins placed by automatic annotation (unreviewed entries).

Sub-pathway: glycine from L-serine
Step 1 of 1: glycine hydroxymethyltransferase (EC 2.1.2.1). Genes: glyA (JP09_009130, A0A2P5P5B3)
  (6R)-5,10-methylene-5,6,7,8-tetrahydrofolate + glycine + H2O = (6S)-5,6,7,8-tetrahydrofolate + L-serine [RHEA:15481]
